# Carbohydrate metabolism > sorbitol metabolism > sorbitol dehydrogenase

Organism: Lactuca sativa
Source: MapMan bin assignment (PLAZA 5.0)

Genes assigned to this bin (2):
- Lsat_1_v5_gn_2_130521
- Lsat_1_v5_gn_2_130560

Identifier: 3.5.2
Parent bin: Carbohydrate metabolism > sorbitol metabolism
